# Cyanoamino acid metabolism - Sediminicoccus rosea
KEGG pathway srf00460
Organism: Sediminicoccus rosea (Prokaryotes > Bacteria > Alphaproteobacteria > Sediminicoccus)
Derived from the reference map by orthology, which does not show that the pathway is active here.
Class: Metabolism > Metabolism of other amino acids

Reactions
* L-Asparagine => L-Aspartate. L-Asparagine + H2O <=> L-Aspartate + Ammonia (R00485, EC 3.5.1.1). Catalysed by L-asparaginase: LHU95_00100; L-asparaginase / beta-aspartyl-peptidase: LHU95_10575.
* 3-Cyano-L-alanine => gamma-Glutamyl-beta-cyanoalanine. 3-Cyano-L-alanine + L-Glutamate <=> gamma-Glutamyl-beta-cyanoalanine + H2O (R03970, EC 2.3.2.2). Catalysed by gamma-glutamyltranspeptidase / glutathione hydrolase: ggt (LHU95_01115), ggt (LHU95_04135), LHU95_04455, LHU95_06535, LHU95_09110, ggt (LHU95_10880), LHU95_17195, LHU95_21780.
* 3-Aminopropiononitrile => gamma-Glutamyl-beta-aminopropiononitrile. 3-Aminopropiononitrile + L-Glutamate <=> gamma-Glutamyl-beta-aminopropiononitrile + H2O (R03971, EC 2.3.2.2). Catalysed by gamma-glutamyltranspeptidase / glutathione hydrolase: ggt, LHU95_04455, LHU95_06535, LHU95_09110, LHU95_17195, LHU95_21780.
* Glycine <=> L-Serine. 5,10-Methylenetetrahydrofolate + Glycine + H2O <=> Tetrahydrofolate + L-Serine (R00945, EC 2.1.2.1). Catalysed by glycine hydroxymethyltransferase: LHU95_20420.

Compounds on the reference map, across all species
Ammonia; Glycine; L-Aspartate; L-Serine; L-Phenylalanine; L-Tyrosine; L-Cysteine; L-Asparagine; L-Valine; Glutamate; L-Isoleucine; Formamide; Mandelonitrile; Prunasin; Hydrogen cyanide; Alanine; Linamarin; 3-Cyano-L-alanine; Acetone cyanohydrin; N-Hydroxy-L-tyrosine; (E)-2-Methylpropanal oxime; (S)-4-Hydroxymandelonitrile; (E)-4-Hydroxyphenylacetaldoxime; Dhurrin; 3-Aminopropiononitrile; gamma-Glutamyl-beta-cyanoalanine; alpha-Aminopropiononitrile; gamma-Amino-gamma-cyanobutanoate; gamma-Glutamyl-beta-aminopropiononitrile; Amygdalin; Lotaustralin; N,N-Dihydroxy-L-tyrosine; Phenylacetonitrile; (Z)-Phenylacetaldehyde oxime; (2R)-2-Hydroxy-2-methylbutanenitrile; (E)-2-Methylbutanal oxime; N-Hydroxy-L-phenylalanine; (E)-Phenylacetaldoxime; N,N-Dihydroxy-L-phenylalanine; N-Hydroxy-L-isoleucine; N,N-Dihydroxy-L-isoleucine; (Z)-2-Methylbutanal oxime; N-Hydroxy-L-valine; N,N-Dihydroxy-L-valine; (Z)-2-Methylpropanal oxime

Related pathways
* Alanine, aspartate and glutamate metabolism; Glycine, serine and threonine metabolism; Cysteine and methionine metabolism; Valine, leucine and isoleucine biosynthesis; Tyrosine metabolism; Phenylalanine metabolism; beta-Alanine metabolism; Selenocompound metabolism; D-Amino acid metabolism; Glutathione metabolism; Nitrogen metabolism
